Organism: Solanum lycopersicum
Source: MapMan bin assignment (PLAZA 5.0)

MSH2-x heterodimer components (4):
Solyc07g018350.2, LOC112941390, Solyc06g069230.3, LOC101248748

MLH1-PMS1 heterodimer (2):
MLH1, Solyc09g074990.4

MapMan bin: DNA damage response > mismatch repair (MMR)
Identifier: 14.7
Parent bin: DNA damage response
Child terms with annotated genes: DNA damage response > mismatch repair (MMR) > MSH2-x mismatch repair heterodimer components (4); DNA damage response > mismatch repair (MMR) > MLH1-PMS1 heterodimer (2)
